One subsystem of EMBL GEMs Methylomicrobium agile ATCC 35068, a genome-scale metabolic model of Methylomicrobium agile ATCC 35068: 31 reactions and 26 genes.
The model file names no subsystems; reactions are grouped by the subsystem or pathway that their identifiers have in BiGG, VMH, KEGG or MetaCyc, so a group may be only a fragment of its pathway.

reaction | equation | compartment | EC | gene rule | PMID
Acetylornithine deacetylase | N2-Acetyl-L-ornithine + H2O -> Acetate + Ornithine | cytosol | 3.5.1.16 | - | -
Ornithine carbamoyltransferase | Carbamoyl phosphate + Ornithine <-> L-Citrulline + H+ + Phosphate | cytosol | 2.1.3.3 | WP_005371007.1 | -
Argininosuccinate synthase | L-Aspartate + ATP + L-Citrulline -> AMP + N(omega)-(L-Arginino)succinate + H+ + Diphosphate | cytosol | 6.3.4.5 | WP_031431883.1 | -
Argininosuccinate lyase | N(omega)-(L-Arginino)succinate <-> L-Arginine + Fumarate | cytosol | 4.3.2.1 | WP_031431921.1 | -
Arginine decarboxylase | L-Arginine + H+ -> Agmatine + CO2 | cytosol | 4.1.1.19 | WP_005370202.1 | -
Ornithine cyclodeaminase | Ornithine -> Ammonium + L-Proline | cytosol | 4.3.1.12 | WP_031429517.1 | -
Proline dehydrogenase | FAD + L-Proline -> 1-Pyrroline-5-carboxylate + FADH2 + H+ | cytosol | 1.5.99.8 | WP_031431927.1 | -
1-pyrroline-5-carboxylate dehydrogenase | 1-Pyrroline-5-carboxylate + 2 H2O + NAD+ -> L-Glutamate + H+ + NADH | cytosol | 1.5.1.12 | WP_031431927.1 | -
N-acetylglutamate synthase | Acetyl-CoA + L-Glutamate -> N-Acetyl-L-glutamate + CoA + H+ | cytosol | 2.3.1.1 | WP_005371005.1 or WP_005373495.1 or WP_031431929.1 | -
Acetylglutamate kinase | N-Acetyl-L-glutamate + ATP -> N-Acetyl-L-glutamyl 5-phosphate + ADP | cytosol | 2.7.2.8 | WP_031431342.1 | -
N-acetyl-g-glutamyl-phosphate reductase | N-Acetyl-L-glutamate 5-semialdehyde + NADP+ + Phosphate <-> N-Acetyl-L-glutamyl 5-phosphate + H+ + NADPH | cytosol | 1.2.1.38 | WP_031430295.1 | -
Acetylornithine transaminase | N2-Acetyl-L-ornithine + 2-Oxoglutarate <-> N-Acetyl-L-glutamate 5-semialdehyde + L-Glutamate | cytosol | 2.6.1.11 | WP_005371008.1 | -
Glutamate 5-kinase | ATP + L-Glutamate -> ADP + L-Glutamate 5-phosphate | cytosol | 2.7.2.11 | WP_031430106.1 | -
Glutamate-5-semialdehyde dehydrogenase | L-Glutamate 5-phosphate + H+ + NADPH -> L-Glutamate 5-semialdehyde + NADP+ + Phosphate | cytosol | 1.2.1.41 | WP_005372965.1 | -
L-glutamate 5-semialdehyde dehydratase (spontaneous) | L-Glutamate 5-semialdehyde -> 1-Pyrroline-5-carboxylate + H+ + H2O | cytosol | - | none (spontaneous) | -
Pyrroline-5-carboxylate reductase | 1-Pyrroline-5-carboxylate + 2 H+ + NADPH -> NADP+ + L-Proline | cytosol | 1.5.1.2 | WP_005370828.1 | -
2-keto-4-methylthiobutyrate transamination | L-Glutamate + 2-keto-4-methylthiobutyrate -> 2-Oxoglutarate + L-Methionine | cytosol | 2.6.1.5, 2.6.1.57 | WP_005369362.1 | -
4-aminobutyrate transaminase | 4-Aminobutanoate + 2-Oxoglutarate -> L-Glutamate + Succinic semialdehyde | cytosol | 2.6.1.19 | WP_005371008.1 | -
Succinate-semialdehyde dehydrogenase (NAD) | H2O + NAD+ + Succinic semialdehyde -> 2 H+ + NADH + Succinate | cytosol | 1.2.1.24 | WP_031430459.1 | -
Succinate-semialdehyde dehydrogenase (NADP) | H2O + NADP+ + Succinic semialdehyde -> 2 H+ + NADPH + Succinate | cytosol | 1.2.1.79 | WP_031430459.1 | -
Ornithine transaminase | 2-Oxoglutarate + Ornithine -> L-Glutamate + L-Glutamate 5-semialdehyde | cytosol | 2.6.1.13 | WP_005373208.1 | -
Putrescine Transaminase | 2-Oxoglutarate + Putrescine -> 4-Aminobutanal + L-Glutamate | cytosol | 2.6.1.82 | WP_005373208.1 | -
Adenosylmethionine decarboxylase | S-Adenosyl-L-methionine + H+ -> S-Adenosylmethioninamine + CO2 | cytosol | 4.1.1.50 | WP_005374410.1 | -
Spermidine synthase | S-Adenosylmethioninamine + Putrescine -> 5-Methylthioadenosine + H+ + Spermidine | cytosol | 2.5.1.16 | WP_005370200.1 | -
5  methylthioadenosine phosphorylase | 5-Methylthioadenosine + Phosphate -> Adenine + 5-Methylthio-5-deoxy-D-ribose 1-phosphate | cytosol | 2.4.2.28 | WP_031431483.1 | -
5-methylthioribose-1-phosphate isomerase | 5-Methylthio-5-deoxy-D-ribose 1-phosphate <-> 5-Methylthio-5-deoxy-D-ribulose 1-phosphate | cytosol | 5.3.1.23 | WP_005370964.1 | -
5-Methylthio-5-deoxy-D-ribulose 1-phosphate dehydratase | 5-Methylthio-5-deoxy-D-ribulose 1-phosphate -> H2O + 2,3-diketo-5-methylthio-1-phosphopentane | cytosol | 4.2.1.109 | - | -
2 3 diketo 5 methylthio 1 phosphopentane degradation reaction | 3 H2O + 2,3-diketo-5-methylthio-1-phosphopentane -> Formate + 6 H+ + Phosphate + 2-keto-4-methylthiobutyrate | cytosol | - | - | -
Aminopeptidase (pro-gly) | H2O + L-Prolinylglycine -> Glycine + L-Proline | cytosol | - | WP_005372759.1 or WP_005373171.1 | -
Arginine decarboxylase | L-Arginine + H+ -> Agmatine + CO2 | periplasm | 4.1.1.19 | WP_005370202.1 | -
Carbamoyl-phosphate synthase (glutamine-hydrolysing) | 2 ATP + L-Glutamine + H2O + Bicarbonate -> 2 ADP + Carbamoyl phosphate + L-Glutamate + 2 H+ + Phosphate | cytosol | 6.3.5.5 | WP_005372134.1 or WP_005372135.1 or (WP_005372134.1 and WP_005372135.1) | -

Genes: WP_005371008.1, WP_031431342.1, WP_005371005.1, WP_005373495.1, WP_031431929.1, WP_005374410.1, WP_031430295.1, WP_005372759.1, WP_005373171.1, WP_005370202.1, WP_031431921.1, WP_031431883.1, WP_005372134.1, WP_005372135.1, WP_005372965.1, WP_031430106.1, WP_031431483.1, WP_005370964.1, WP_005371007.1, WP_031429517.1, WP_005373208.1, WP_031431927.1, WP_005370828.1, WP_005370200.1, WP_031430459.1, WP_005369362.1

Subsystem: Arginine and proline metabolism